EMBL GEMs Desulfovibrio magneticus RS 1: Alanine and Aspartate Metabolism
Organism: Desulfovibrio magneticus RS 1
7 reactions and 16 genes.
The model file names no subsystems; reactions are grouped by the subsystem or pathway that their identifiers have in BiGG, VMH, KEGG or MetaCyc, so a group may be only a fragment of its pathway.

1. Alanine racemase (ALAR), EC 5.1.1.1
   L-Alanine <=> D-Alanine  (cytosol)
   Genes: WP_015860455.1

2. L-alanine transaminase (ALATA_L), EC 2.6.1.2
   2-Oxoglutarate + L-Alanine <=> L-Glutamate + Pyruvate  (cytosol)
   Genes: WP_015861450.1 or WP_015861555.1 or WP_015861950.1 or WP_015863115.1

3. Aspartate transaminase (ASPTA), EC 2.6.1.1
   2-Oxoglutarate + L-Aspartate <=> L-Glutamate + Oxaloacetate  (cytosol)
   Genes: WP_015860875.1 or WP_015861743.1 or WP_015861950.1 or WP_015862111.1 or WP_015863198.1

4. L-asparaginase (ASNN), EC 3.5.1.38
   L-Asparagine + H2O => L-Aspartate + Ammonium  (cytosol)
   Genes: WP_081429562.1

5. Asparagine synthase (glutamine-hydrolysing) (ASNS1), EC 6.3.5.4
   L-Aspartate + ATP + L-Glutamine + H2O => AMP + L-Asparagine + L-Glutamate + H+ + Diphosphate  (cytosol)
   Genes: WP_012749640.1 or WP_015862887.1 or WP_015862890.1

6. L-aspartate oxidase (ASPO1), EC 1.4.3.2
   L-Aspartate + H2O + O2 => Hydrogen peroxide + Ammonium + Oxaloacetate  (cytosol)
   Genes: WP_015860509.1

7. L-aspartase (ASPT), EC 4.3.1.1
   L-Aspartate => Fumarate + Ammonium  (cytosol)
   Genes: WP_012749624.1 or WP_043599805.1

Genes: WP_015860455.1, WP_015861450.1, WP_015861555.1, WP_015861950.1, WP_015863115.1, WP_081429562.1, WP_012749640.1, WP_015862887.1, WP_015862890.1, WP_015860509.1, WP_012749624.1, WP_043599805.1, WP_015860875.1, WP_015861743.1, WP_015862111.1, WP_015863198.1